Organism: Mesembrinibis cayennensis. Proteins placed by automatic annotation (unreviewed entries).

Sub-pathway: (S)-3-hydroxy-3-methylglutaryl-CoA from 3-isovaleryl-CoA
Step 1 of 3: isovaleryl-CoA dehydrogenase (EC 1.3.8.4); short-chain acyl-CoA dehydrogenase (EC 1.3.8.1). Genes: Ivd (MESCAY_R06041, A0A7L0PNW1)
  3-methylbutanoyl-CoA + oxidized [electron-transfer flavoprotein] + H(+) = 3-methylbut-2-enoyl-CoA + reduced [electron-transfer flavoprotein] [RHEA:12276]
  pentanoyl-CoA + oxidized [electron-transfer flavoprotein] + H(+) = (2E)-pentenoyl-CoA + reduced [electron-transfer flavoprotein] [RHEA:43456]
  butanoyl-CoA + oxidized [electron-transfer flavoprotein] + H(+) = (2E)-butenoyl-CoA + reduced [electron-transfer flavoprotein] [RHEA:24004]
  hexanoyl-CoA + oxidized [electron-transfer flavoprotein] + H(+) = (2E)-hexenoyl-CoA + reduced [electron-transfer flavoprotein] [RHEA:43464]
Step 2 of 3: methylcrotonoyl-CoA carboxylase (EC 6.4.1.4). Genes: Mccc2_0 (MESCAY_R12752, A0A7L0PBE9)
  3-methylbut-2-enoyl-CoA + hydrogencarbonate + ATP = 3-methyl-(2E)-glutaconyl-CoA + ADP + phosphate + H(+) [RHEA:13589]

Pathway: L-leucine degradation (amino-acid degradation) in Mesembrinibis cayennensis.
